ATP5F1A
Organism: Homo sapiens
Modification: phosphorylation
Evidence: text mining, prediction, high-throughput screens or automatic expansion of pathway diagrams; not curated as such by hand; the effect may be indirect
Protein name: ATP synthase F(1) complex subunit alpha, mitochondrial

Proteins and sites reported downstream:
- ANKRD2: Ser99 [Sparser; PMID 21737686]
- INSIG1: Thr222 [Sparser; PMID 30733434]